Organism: Rheinheimera lutimaris. Proteins placed by automatic annotation (unreviewed entries).

Member: cysteine desulfurase (EC 2.8.1.7). Genes: iscS (HRH59_17875, A0A7Y5ATT1)
  (sulfur carrier)-H + L-cysteine = (sulfur carrier)-SH + L-alanine [RHEA:43892]

Pathway: iron-sulfur cluster biosynthesis (cofactor biosynthesis) in Rheinheimera lutimaris.
